Regulon: Carubv10009675m.g targets
Species: Capsella rubella
Database: PlantRegMap
Method: promoter motif matches that lie in conserved elements or pass the FunTFBS conservation filter

Targets with a functional binding site (FunTFBS) (22):
Carubv10005412m.g, Carubv10020432m.g, Carubv10021053m.g, Carubv10016700m.g, Carubv10016673m.g, Carubv10019941m.g, Carubv10014325m.g, Carubv10026839m.g, Carubv10008095m.g, Carubv10014817m.g, Carubv10004548m.g, Carubv10009468m.g, Carubv10004925m.g, Carubv10005183m.g, Carubv10006554m.g, Carubv10009959m.g, Carubv10004339m.g, Carubv10014755m.g, Carubv10004503m.g, Carubv10019987m.g, Carubv10005405m.g, Carubv10016946m.g

Targets with a motif in a conserved element (95):
Carubv10000204m.g, Carubv10000283m.g, Carubv10000583m.g, Carubv10000670m.g, Carubv10000954m.g, Carubv10001309m.g, Carubv10001942m.g, Carubv10002149m.g, Carubv10002255m.g, Carubv10002259m.g, Carubv10002490m.g, Carubv10002729m.g, Carubv10003254m.g, Carubv10003765m.g, Carubv10004059m.g, Carubv10004538m.g, Carubv10004840m.g, Carubv10004895m.g, Carubv10005012m.g, Carubv10005360m.g, Carubv10005383m.g, Carubv10005570m.g, Carubv10007216m.g, Carubv10007268m.g, Carubv10008139m.g,
Carubv10008551m.g, Carubv10008806m.g, Carubv10008861m.g, Carubv10008897m.g, Carubv10009227m.g, Carubv10009704m.g, Carubv10010057m.g, Carubv10010100m.g, Carubv10010118m.g, Carubv10010402m.g, Carubv10011334m.g, Carubv10011417m.g, Carubv10011767m.g, Carubv10011795m.g, Carubv10011798m.g, Carubv10011840m.g, Carubv10012820m.g, Carubv10013046m.g, Carubv10013095m.g, Carubv10013130m.g, Carubv10013162m.g, Carubv10013273m.g, Carubv10013350m.g, Carubv10013433m.g, Carubv10013625m.g,
Carubv10014120m.g, Carubv10014494m.g, Carubv10014692m.g, Carubv10015152m.g, Carubv10015687m.g, Carubv10015834m.g, Carubv10016145m.g, Carubv10016362m.g, Carubv10016416m.g, Carubv10016862m.g, Carubv10016926m.g, Carubv10017508m.g, Carubv10017536m.g, Carubv10017598m.g, Carubv10017603m.g, Carubv10017991m.g, Carubv10018693m.g, Carubv10018958m.g, Carubv10019494m.g, Carubv10019730m.g, Carubv10020530m.g, Carubv10021012m.g, Carubv10021127m.g, Carubv10021321m.g, Carubv10021649m.g,
Carubv10021659m.g, Carubv10022459m.g, Carubv10022675m.g, Carubv10023125m.g, Carubv10023206m.g, Carubv10023454m.g, Carubv10023838m.g, Carubv10023914m.g, Carubv10024592m.g, Carubv10025358m.g, Carubv10025746m.g, Carubv10025805m.g, Carubv10026261m.g, Carubv10026671m.g, Carubv10027264m.g, Carubv10027290m.g, Carubv10027319m.g, Carubv10027551m.g, Carubv10027652m.g, Carubv10028658m.g
